IMP biosynthesis via salvage pathway in Letharia lupina

Class: Purine metabolism. Proteins placed by automatic annotation (unreviewed entries).

Other members. Genes: HO133_003302 (A0A8H6CBE6)
